CDP-diacylglycerol biosynthesis in Aliidiomarina taiwanensis

Class: Phospholipid metabolism. Proteins placed by automatic annotation (unreviewed entries).

Sub-pathway: CDP-diacylglycerol from sn-glycerol 3-phosphate
Step 1 of 3: glycerol-3-phosphate 1-O-acyltransferase (EC 2.3.1.15). Genes: plsB (CWE15_04705, A0A432X874)
  sn-glycerol 3-phosphate + an acyl-CoA = a 1-acyl-sn-glycero-3-phosphate + CoA [RHEA:15325]
Step 2 of 3: 1-acylglycerol-3-phosphate O-acyltransferase (EC 2.3.1.51). Genes: CWE15_09345 (A0A432WZS9)
  a 1-acyl-sn-glycero-3-phosphate + an acyl-CoA = a 1,2-diacyl-sn-glycero-3-phosphate + CoA [RHEA:19709]
Step 3 of 3: phosphatidate cytidylyltransferase (EC 2.7.7.41). Genes: CWE15_04055 (A0A432XAB2)
  a 1,2-diacyl-sn-glycero-3-phosphate + CTP + H(+) = a CDP-1,2-diacyl-sn-glycerol + diphosphate [RHEA:16229]
